# Coenzyme metabolism > phylloquinone biosynthesis > salvage phytyl-diphosphate biosynthesis

Organism: Hordeum vulgare
Source: MapMan bin assignment (PLAZA 5.0)

Coenzyme metabolism > phylloquinone biosynthesis > salvage phytyl-diphosphate biosynthesis > phytyl-phosphate kinase (VTE6) (1):
- Horvu_MOREX_3H01G413300

Identifier: 7.14.1
Parent bin: Coenzyme metabolism > phylloquinone biosynthesis
Child terms with annotated genes: Coenzyme metabolism > phylloquinone biosynthesis > salvage phytyl-diphosphate biosynthesis > phytyl-phosphate kinase (VTE6) (1)
